Solute transport > carrier-mediated transport > APC superfamily > SulP family
Populus trichocarpa, MapMan bin assignment (PLAZA 5.0)

Identifier: 24.2.3.1
Parent bin: Solute transport > carrier-mediated transport > APC superfamily
Child terms with annotated genes: Solute transport > carrier-mediated transport > APC superfamily > SulP family > sulfate transporter (SULTR) (17); Solute transport > carrier-mediated transport > APC superfamily > SulP family > molybdate transporter (MOT) (2)

Solute transport > carrier-mediated transport > APC superfamily > SulP family > sulfate transporter (SULTR) (17):
LOC112327471 LOC112328192 LOC127905411 LOC18100400 LOC7457910 LOC7459780 LOC7463199 LOC7464700 LOC7467502 LOC7472973 LOC7474175 LOC7477099 LOC7480685 LOC7483509 LOC7488404 LOC7489597 LOC7495138

Solute transport > carrier-mediated transport > APC superfamily > SulP family > molybdate transporter (MOT) (2):
LOC7495734, LOC7495735
